Organism: Cucumis sativus L.
Source: MapMan bin assignment (PLAZA 5.0)

Genes assigned to this bin (1):
- CsaV3_6G047340

MapMan bin: DNA damage response > DNA damage sensing and signalling > DNA damage checkpoint activation > 9-1-1 complex recruiting factor (RAD17)
Identifier: 14.1.3.3
Parent bin: DNA damage response > DNA damage sensing and signalling > DNA damage checkpoint activation
